Organism: Manihot esculenta
Source: PlantRegMap
Method: promoter scan with the factor's binding motif, no further support

Genes with the motif in their promoter (595):
Manes.01G001400 Manes.01G007200 Manes.01G010900 Manes.01G011900 Manes.01G012000 Manes.01G012300 Manes.01G014100 Manes.01G021900 Manes.01G025500 Manes.01G028100 Manes.01G033300 Manes.01G038600 Manes.01G043800 Manes.01G060000 Manes.01G065700 Manes.01G069600 Manes.01G071200 Manes.01G076400 Manes.01G076800 Manes.01G079900 Manes.01G080700 Manes.01G080800 Manes.01G108100 Manes.01G116100 Manes.01G121300
Manes.01G125100 Manes.01G125700 Manes.01G130400 Manes.01G132400 Manes.01G133900 Manes.01G149200 Manes.01G166100 Manes.01G168900 Manes.01G176500 Manes.01G187100 Manes.01G187400 Manes.01G191400 Manes.01G193400 Manes.01G213900 Manes.01G216100 Manes.01G247500 Manes.01G250100 Manes.01G253500 Manes.01G258100 Manes.01G258200 Manes.01G261000 Manes.01G265600 Manes.02G006900 Manes.02G007000 Manes.02G025000
Manes.02G025200 Manes.02G031300 Manes.02G034400 Manes.02G034900 Manes.02G052400 Manes.02G071400 Manes.02G075000 Manes.02G079100 Manes.02G081700 Manes.02G083300 Manes.02G083400 Manes.02G083700 Manes.02G084900 Manes.02G091600 Manes.02G100100 Manes.02G121000 Manes.02G122400 Manes.02G128900 Manes.02G129100 Manes.02G134400 Manes.02G150600 Manes.02G163000 Manes.02G172300 Manes.02G179400 Manes.02G179700
Manes.02G186100 Manes.02G209200 Manes.02G209900 Manes.02G220400 Manes.03G012500 Manes.03G014700 Manes.03G016700 Manes.03G020000 Manes.03G024200 Manes.03G040700 Manes.03G043400 Manes.03G044300 Manes.03G046400 Manes.03G046500 Manes.03G047700 Manes.03G052300 Manes.03G058900 Manes.03G064400 Manes.03G069200 Manes.03G076700 Manes.03G081900 Manes.03G094900 Manes.03G114400 Manes.03G115200 Manes.03G115300
Manes.03G116400 Manes.03G116500 Manes.03G117400 Manes.03G129800 Manes.03G133000 Manes.03G136600 Manes.03G153300 Manes.03G164000 Manes.03G168300 Manes.03G170300 Manes.03G181300 Manes.03G185800 Manes.03G187400 Manes.03G190700 Manes.03G192000 Manes.03G192200 Manes.03G200000 Manes.03G206700 Manes.03G213100 Manes.04G011400 Manes.04G020300 Manes.04G020500 Manes.04G020700 Manes.04G021200 Manes.04G030400
Manes.04G031500 Manes.04G042400 Manes.04G042800 Manes.04G049300 Manes.04G060300 Manes.04G076800 Manes.04G078500 Manes.04G085400 Manes.04G086900 Manes.04G109900 Manes.04G121100 Manes.04G125100 Manes.04G148100 Manes.05G021000 Manes.05G024200 Manes.05G031100 Manes.05G035300 Manes.05G036300 Manes.05G036400 Manes.05G039100 Manes.05G045200 Manes.05G046500 Manes.05G055200 Manes.05G056700 Manes.05G067100
Manes.05G067800 Manes.05G068000 Manes.05G106600 Manes.05G107300 Manes.05G112600 Manes.05G113200 Manes.05G115900 Manes.05G129800 Manes.05G130500 Manes.05G134400 Manes.05G135100 Manes.05G137600 Manes.05G147800 Manes.05G151900 Manes.05G153200 Manes.05G163900 Manes.05G165900 Manes.05G167800 Manes.05G170900 Manes.05G176000 Manes.05G180700 Manes.05G183700 Manes.05G186500 Manes.05G190000 Manes.05G191100
Manes.05G195800 Manes.05G197200 Manes.05G199600 Manes.05G203000 Manes.05G206400 Manes.06G002900 Manes.06G028500 Manes.06G029300 Manes.06G030900 Manes.06G031000 Manes.06G031400 Manes.06G037700 Manes.06G070600 Manes.06G080900 Manes.06G084600 Manes.06G089700 Manes.06G096900 Manes.06G111800 Manes.06G113200 Manes.06G116100 Manes.06G134100 Manes.06G137200 Manes.06G151500 Manes.06G163900 Manes.06G164600
Manes.06G168000 Manes.07G015600 Manes.07G023600 Manes.07G023800 Manes.07G023900 Manes.07G030700 Manes.07G032000 Manes.07G039800 Manes.07G045800 Manes.07G047900 Manes.07G048000 Manes.07G056600 Manes.07G061900 Manes.07G084800 Manes.07G087700 Manes.07G089300 Manes.07G089900 Manes.07G101800 Manes.07G101900 Manes.07G102300 Manes.07G105200 Manes.07G112000 Manes.07G114200 Manes.07G126700 Manes.07G135100
Manes.07G141000 Manes.07G143600 Manes.08G005200 Manes.08G018800 Manes.08G020600 Manes.08G037500 Manes.08G048400 Manes.08G051800 Manes.08G061700 Manes.08G078600 Manes.08G079300 Manes.08G083100 Manes.08G087700 Manes.08G098400 Manes.08G109300 Manes.08G112200 Manes.08G115100 Manes.08G120600 Manes.08G122100 Manes.08G123600 Manes.08G137200 Manes.08G144800 Manes.08G145000 Manes.08G148200 Manes.08G167500
Manes.09G016500 Manes.09G019400 Manes.09G032700 Manes.09G034900 Manes.09G039000 Manes.09G041500 Manes.09G044400 Manes.09G066100 Manes.09G070900 Manes.09G100900 Manes.09G104900 Manes.09G108000 Manes.09G120400 Manes.09G124000 Manes.09G125600 Manes.09G127600 Manes.09G133400 Manes.09G133500 Manes.09G134000 Manes.09G140700 Manes.09G142500 Manes.09G143500 Manes.09G151500 Manes.09G151700 Manes.09G160300
Manes.09G161200 Manes.09G175700 Manes.09G182900 Manes.10G009500 Manes.10G015700 Manes.10G027800 Manes.10G040500 Manes.10G053100 Manes.10G064400 Manes.10G068200 Manes.10G070100 Manes.10G070600 Manes.10G072500 Manes.10G078300 Manes.10G082100 Manes.10G083700 Manes.10G087300 Manes.10G088200 Manes.10G095900 Manes.10G097500 Manes.10G103700 Manes.10G118200 Manes.10G122500 Manes.10G122600 Manes.10G123500
Manes.10G129200 Manes.10G143700 Manes.10G145100 Manes.11G000800 Manes.11G000900 Manes.11G016000 Manes.11G016800 Manes.11G021300 Manes.11G021400 Manes.11G026400 Manes.11G026700 Manes.11G033300 Manes.11G033400 Manes.11G037600 Manes.11G045000 Manes.11G046500 Manes.11G050900 Manes.11G058800 Manes.11G060700 Manes.11G061200 Manes.11G062100 Manes.11G067500 Manes.11G080900 Manes.11G085100 Manes.11G092000
Manes.11G097600 Manes.11G103300 Manes.11G109100 Manes.11G114200 Manes.11G117100 Manes.11G117300 Manes.11G118700 Manes.11G122700 Manes.11G133700 Manes.11G141000 Manes.11G141500 Manes.11G151200 Manes.11G155400 Manes.11G157200 Manes.11G160600 Manes.12G008200 Manes.12G009700 Manes.12G028600 Manes.12G031300 Manes.12G035400 Manes.12G040700 Manes.12G049600 Manes.12G052100 Manes.12G057200 Manes.12G067900
Manes.12G070000 Manes.12G071900 Manes.12G087700 Manes.12G087900 Manes.12G093800 Manes.12G099600 Manes.12G106500 Manes.12G113800 Manes.12G116300 Manes.12G117500 Manes.12G120400 Manes.12G126600 Manes.13G000400 Manes.13G001900 Manes.13G017300 Manes.13G017400 Manes.13G023700 Manes.13G028200 Manes.13G051800 Manes.13G054500 Manes.13G071600 Manes.13G075000 Manes.13G081800 Manes.13G089100 Manes.13G089200
Manes.13G098400 Manes.13G098600 Manes.13G099700 Manes.13G100000 Manes.13G102000 Manes.13G104800 Manes.13G109100 Manes.13G111400 Manes.13G114600 Manes.13G119800 Manes.13G123600 Manes.13G132900 Manes.13G145600 Manes.13G152500 Manes.13G155200 Manes.14G023400 Manes.14G037900 Manes.14G042200 Manes.14G044000 Manes.14G044800 Manes.14G048300 Manes.14G067300 Manes.14G073600 Manes.14G077000 Manes.14G081500
Manes.14G087900 Manes.14G089000 Manes.14G090900 Manes.14G094300 Manes.14G097400 Manes.14G101500 Manes.14G106400 Manes.14G119000 Manes.14G124800 Manes.14G133300 Manes.14G147600 Manes.14G148400 Manes.14G148800 Manes.14G156200 Manes.14G157200 Manes.14G165400 Manes.15G015100 Manes.15G017600 Manes.15G023800 Manes.15G039000 Manes.15G048400 Manes.15G050100 Manes.15G077400 Manes.15G083000 Manes.15G107100
Manes.15G107900 Manes.15G115400 Manes.15G117200 Manes.15G136100 Manes.15G146200 Manes.15G174700 Manes.15G178200 Manes.15G189200 Manes.16G006900 Manes.16G014200 Manes.16G016400 Manes.16G016900 Manes.16G020300 Manes.16G020900 Manes.16G023700 Manes.16G025500 Manes.16G029000 Manes.16G031600 Manes.16G033300 Manes.16G033400 Manes.16G043800 Manes.16G048600 Manes.16G059600 Manes.16G063600 Manes.16G066700
Manes.16G068700 Manes.16G069000 Manes.16G074200 Manes.16G076400 Manes.16G077700 Manes.16G093900 Manes.16G094600 Manes.16G098400 Manes.16G100700 Manes.16G103700 Manes.16G108600 Manes.16G117000 Manes.16G137800 Manes.17G023500 Manes.17G023600 Manes.17G034000 Manes.17G051200 Manes.17G054000 Manes.17G057900 Manes.17G065600 Manes.17G069100 Manes.17G073000 Manes.17G077700 Manes.17G081900 Manes.17G082500
Manes.17G082600 Manes.17G083900 Manes.17G087800 Manes.17G088000 Manes.17G088200 Manes.17G098900 Manes.17G107100 Manes.17G108900 Manes.17G113300 Manes.17G119100 Manes.18G001200 Manes.18G003400 Manes.18G007000 Manes.18G013500 Manes.18G024000 Manes.18G025100 Manes.18G043600 Manes.18G067700 Manes.18G071800 Manes.18G086200 Manes.18G095200 Manes.18G109400 Manes.18G112900 Manes.18G121900 Manes.18G128200
Manes.18G128300 Manes.18G128400 Manes.18G128500 Manes.18G128600 Manes.18G128700 Manes.18G128800 Manes.18G128900 Manes.18G129100 Manes.18G129200 Manes.18G129300 Manes.18G129400 Manes.18G129500 Manes.18G129700 Manes.18G129900 Manes.18G130000 Manes.18G130200 Manes.18G130300 Manes.18G130500 Manes.18G130600 Manes.18G130700 Manes.18G130800 Manes.18G130900 Manes.18G131000 Manes.18G131100 Manes.18G131200
Manes.18G131300 Manes.18G131400 Manes.18G131500 Manes.18G131600 Manes.18G131700 Manes.18G131800 Manes.18G131900 Manes.18G132100 Manes.18G132400 Manes.18G132500 Manes.18G132800 Manes.18G132900 Manes.18G133000 Manes.18G133100 Manes.18G133500 Manes.18G133600 Manes.18G133800 Manes.18G133900 Manes.18G134100 Manes.18G134200 Manes.18G134300 Manes.18G134500 Manes.18G134700 Manes.18G134900 Manes.18G135200
Manes.18G135300 Manes.18G135400 Manes.18G135500 Manes.18G135600 Manes.18G135700 Manes.18G135800 Manes.18G136000 Manes.18G145000 Manes.18G146100 Manes.18G146200 Manes.S002200 Manes.S015900 Manes.S020800 Manes.S026600 Manes.S029100 Manes.S049300 Manes.S050000 Manes.S065300 Manes.S080300 Manes.S081300 Manes.S081600 Manes.S081700 Manes.S081800 Manes.S081900 Manes.S082000
Manes.S082100 Manes.S082200 Manes.S082400 Manes.S082700 Manes.S082800 Manes.S083000 Manes.S083100 Manes.S083200 Manes.S083500 Manes.S092100 Manes.S092700 Manes.S101000 Manes.S102200 Manes.S102600 Manes.S102700 Manes.S106900 Manes.S107000 Manes.S107100 Manes.S107200 Manes.S107400

Regulon: Manes.07G099800 targets
